# 1700003F12Rik
Organism: Mus musculus (translated from human by orthology)
Evidence: text mining, prediction, high-throughput screens or automatic expansion of pathway diagrams; not curated as such by hand
Identifier: Q9DAQ3

Text-mined or predicted regulation:
- Transcription factors without a cited paper, each regulates transcription of 1700003F12Rik: Ctcf [ENCODE-proximal]; E2f4, Ets1 [PAZAR, DoRothEA confidence D]